Trehalose biosynthesis in Salegentibacter mishustinae

Class: Glycan biosynthesis. Proteins placed by automatic annotation (unreviewed entries).

Member: alpha,alpha-trehalose-phosphate synthase (UDP-forming) (EC 2.4.1.15). Genes: APR42_13200 (A0A0Q9ZAW9)
  D-glucose 6-phosphate + UDP-alpha-D-glucose = alpha,alpha-trehalose 6-phosphate + UDP + H(+) [RHEA:18889]
